One subsystem of Gut microbiome atlas model msp_1178, a genome-scale metabolic model of unclassified Muribaculaceae (metagenomic species pangenome msp_1178): 5 reactions.
The model file names no subsystems; reactions are grouped by the subsystem or pathway that their identifiers have in BiGG, VMH, KEGG or MetaCyc, so a group may be only a fragment of its pathway.

- NADPH + H+ + O-Alkylglycerone phosphate => NADP + 1-Alkyl-sn-glycero-3-phosphate in the cytosol. rxn06663 (EC 1.1.1.101), no gene assigned.
- Acyl-CoA + 1-Alkyl-sn-glycero-3-phosphate => CoA + 2-Acyl-1-alkyl-sn-glycero-3-phosphate in the cytosol. Acetyl-CoA:1-alkyl-sn-glycero-3-phosphate 2-O-acetyltransferase (EC 2.3.1.51), no gene assigned.
- H2O + Plasmenylethanolamine => Carboxylic acid + H+ + 1-Alkenylglycerophosphoethanolamine in the cytosol. Plasmenylethanolamine 2-acylhydrolase (EC 3.1.1.4), no gene assigned.
- H2O + H+ + Plasmenylethanolamine => Phosphoethanolamine + 1-Alkenyl-2-acylglycerol in the cytosol. Plasmenylethanolamine ethanolamine phosphohydrolase (EC 3.1.4.3), no gene assigned.
- H2O + 1-Radyl-2-acyl-sn-glycero-3-phosphocholine => Carboxylic acid + H+ + 1-Alkyl-sn-glycero-3-phosphocholine in the cytosol. Plasmanylcholine 2-acylhydrolase (EC 3.1.1.4), no gene assigned.

Subsystem: Ether lipid metabolism